Methane metabolism - Sphingomonas panacisoli
KEGG pathway spai00680
Organism: Sphingomonas panacisoli (Prokaryotes > Bacteria > Alphaproteobacteria > Sphingomonas)
The steps and any description are KEGG's general ones. This genome's genes are matched to them by orthology.
Class: Metabolism > Energy metabolism

Methane is metabolized principally by methanotrophs and methanogens in the global carbon cycle. Methanotrophs consume methane as the only source of carbon, while methanogens produce methane as a metabolic byproduct. Methylotrophs, which are microorganisms that can obtain energy for growth by oxidizing one-carbon compounds, such as methanol and methane, are situated between methanotrophs and methanogens. Methanogens can obtain energy for growth by converting a limited number of substrates to methane under anaerobic conditions. Three types of methanogenic pathways are known: CO2 to methane, methanol to methane, and acetate to methane. Methanogens use 2-mercaptoethanesulfonate (CoM; coenzyme M) as the terminal methyl carrier in methanogenesis and have four enzymes for CoM biosynthesis. Coenzyme B-Coenzyme M heterodisulfide reductase (Hdr), requiring for the final reaction steps of methanogenic pathway, is divided into two types: cytoplasmic HdrABC in most methanogens and membrane-bound HdrED in Methanosarcina species. In methanotrophs and methyltrophs methane is oxidized to form formaldehyde, which is at the diverging point for further oxidation to CO2 for energy source and assimilation for biosynthesis. There are three pathways that convert formaldehyde to C2 or C3 compounds: serine pathway, ribulose monophosphate pathway, and xylulose monophosphate pathway. The first two pathways are found in prokaryotes and the third is found in yeast. As a special case of methylotrophs, various amines can be used as carbon sources in trimethylamine metabolism.

Serine biosynthesis, glycerate-3P => serine (module M00020, complete in this genome)
(1) 3-Phospho-D-glycerate => 3-Phosphonooxypyruvate. 3-Phospho-D-glycerate + NAD+ <=> 3-Phosphonooxypyruvate + NADH + H+ (R01513, EC 1.1.1.95). Catalysed by D-3-phosphoglycerate dehydrogenase / 2-oxoglutarate reductase: FPZ24_15605.
(2) 3-Phosphonooxypyruvate => O-Phospho-L-serine. O-Phospho-L-serine + 2-Oxoglutarate <=> 3-Phosphonooxypyruvate + L-Glutamate (R04173, EC 2.6.1.52). Catalysed by phosphoserine aminotransferase: FPZ24_15600.
(3) O-Phospho-L-serine => L-Serine. O-Phospho-L-serine + H2O <=> L-Serine + Orthophosphate (R00582, EC 3.1.3.3). Catalysed by phosphoserine phosphatase: serB (FPZ24_07730).

Further reactions
  Glycine => L-Serine. 5,10-Methylenetetrahydrofolate + Glycine + H2O <=> Tetrahydrofolate + L-Serine (R00945, EC 2.1.2.1). Catalysed by glycine hydroxymethyltransferase: FPZ24_16560.
  2-Phospho-D-glycerate <=> Phosphoenolpyruvate. 2-Phospho-D-glycerate <=> Phosphoenolpyruvate + H2O (R00658, EC 4.2.1.11). Catalysed by enolase 1/2/3: FPZ24_07015.
  Phosphoenolpyruvate => Oxaloacetate. Orthophosphate + Oxaloacetate <=> H2O + Phosphoenolpyruvate + CO2 (R00345, EC 4.1.1.31). Catalysed by phosphoenolpyruvate carboxylase: FPZ24_01320.
  Oxaloacetate => (S)-Malate. (S)-Malate + NAD+ <=> Oxaloacetate + NADH + H+ (R00342, EC 1.1.1.37). Catalysed by malate dehydrogenase: mdh (FPZ24_14185).
  Acetate <=> Acetyl-CoA. ATP + Acetate + CoA <=> AMP + Diphosphate + Acetyl-CoA (R00235, EC 6.2.1.1). Catalysed by acetyl-CoA synthetase: acs (FPZ24_01100).
  (2R)-3-Sulfolactate => 3-Sulfopyruvate. (2R)-3-Sulfolactate + NAD+ <=> 3-Sulfopyruvate + NADH + H+ (R07136, EC 1.1.1.37). Catalysed by malate dehydrogenase: mdh.
  Glycerone phosphate <=> D-Fructose 1,6-bisphosphate. D-Fructose 1,6-bisphosphate <=> Glycerone phosphate + D-Glyceraldehyde 3-phosphate (R01068, EC 4.1.2.13). Catalysed by fructose-bisphosphate aldolase, class I: FPZ24_06575.
  D-Fructose 1,6-bisphosphate => D-Fructose 6-phosphate. D-Fructose 1,6-bisphosphate + H2O <=> D-Fructose 6-phosphate + Orthophosphate (R00762, EC 3.1.3.11). Catalysed by fructose-1,6-bisphosphatase II / sedoheptulose-1,7-bisphosphatase: glpX (FPZ24_12530).
  L-Serine => 5,10-Methylenetetrahydromethanopterin. L-Serine + 5,6,7,8-Tetrahydromethanopterin <=> 5,10-Methylenetetrahydromethanopterin + Glycine + H2O (R09099, EC 2.1.2.1). Catalysed by glycine hydroxymethyltransferase: FPZ24_16560.
  S-(Hydroxymethyl)glutathione => S-Formylglutathione. S-(Hydroxymethyl)glutathione + NAD+ <=> S-Formylglutathione + NADH + H+ (R06983, EC 1.1.1.284). Catalysed by S-(hydroxymethyl)glutathione dehydrogenase / alcohol dehydrogenase: FPZ24_06445, FPZ24_07640.
  S-Formylglutathione => Formate. S-Formylglutathione + H2O <=> Formate + Glutathione (R00527, EC 3.1.2.12). Catalysed by S-formylglutathione hydrolase: fghA (FPZ24_07655).

Compounds on the reference map, across all species
CO2; Pyruvate; Acetyl-CoA; Acetate; Oxaloacetate; Glycine; Glyoxylate; Formate; L-Serine; Formaldehyde; Phosphoenolpyruvate; L-Tyrosine; D-Fructose 6-phosphate; Tetrahydrofolate; Glycerone phosphate; D-Glyceraldehyde 3-phosphate; Methanol; 5,10-Methylenetetrahydrofolate; (S)-Malate; Hydroxypyruvate; Glycerone; 3-Phospho-D-glycerate; D-Ribulose 5-phosphate; Methylamine; Acetyl phosphate; D-Xylulose 5-phosphate; CO; D-Glycerate; 2-Oxoadipate; D-Fructose 1,6-bisphosphate; Tyramine; Dimethylamine; Trimethylamine; Sulfoacetaldehyde; 2-Phospho-D-glycerate; Methanofuran; Coenzyme F420; Formylmethanofuran; O-Phospho-L-serine; S-Formylglutathione; N-Methyl-L-glutamate; Reduced coenzyme F420; Trimethylamine N-oxide; 5,6,7,8-Tetrahydromethanopterin; 5-Formyl-5,6,7,8-tetrahydromethanopterin; Methane; 3-Phosphonooxypyruvate; Coenzyme M; 2-(Methylthio)ethanesulfonate; 5,10-Methenyltetrahydromethanopterin; L-Malyl-CoA; 5,10-Methylenetetrahydromethanopterin; 5-Methyl-5,6,7,8-tetrahydromethanopterin; Coenzyme B; 5-Amino-6-(1-D-ribitylamino)uracil; Coenzyme M 7-mercaptoheptanoylthreonine-phosphate heterodisulfide; 3-Sulfopyruvate; D-arabino-Hex-3-ulose 6-phosphate; (2R)-O-Phospho-3-sulfolactate; (2R)-3-Sulfolactate; S-(Hydroxymethyl)glutathione; (R)-(Homo)2-citrate; 2-Oxopimelate; 2-Oxosuberate; 7-Oxoheptanoic acid; 7-Mercaptoheptanoic acid; 7-Mercaptoheptanoylthreonine; (-)-threo-Iso(homo)2-citrate; (R)-(Homo)3-citrate; (-)-threo-Iso(homo)3-citrate; 5-Methyl-H4SPT; Tetrahydrosarcinapterin; Coenzyme F420-3; Coenzyme F420-1; Coenzyme F420-0; 7,8-Didemethyl-8-hydroxy-5-deazariboflavin; (2S)-Lactyl-2-diphospho-5'-guanosine; (2S)-2-Phospholactate; cis-(Homo)2-aconitate; cis-(Homo)3-aconitate; gamma-Glutamyltyramine; (5-Formylfuran-3-yl)methyl phosphate; [5-(Aminomethyl)furan-3-yl]methyl phosphate; [5-(Aminomethyl)furan-3-yl]methyl diphosphate; (4-{4-[2-(gamma-L-Glutamylamino)ethyl]phenoxymethyl}furan-2-yl)methanamine; 5-Amino-5-(4-hydroxybenzyl)-6-(D-ribitylimino)-5,6-dihydrouracil; Dehydro coenzyme F420-0; Enolpyruvoyl-2-diphospho-5'-guanosine

Modules complete in this genome
  Serine biosynthesis, glycerate-3P => serine (M00020)

Related pathways
  Glycolysis / Gluconeogenesis; Pentose phosphate pathway; Glycine, serine and threonine metabolism; Lysine biosynthesis; Glyoxylate and dicarboxylate metabolism; Other carbon fixation pathways; Riboflavin metabolism; Folate biosynthesis; Nitrogen metabolism; Sulfur metabolism
